UDP-alpha-D-glucuronate biosynthesis in Ornithinibacillus halophilus

Class: Nucleotide-sugar biosynthesis. Proteins placed by automatic annotation (unreviewed entries).

Sub-pathway: UDP-alpha-D-glucuronate from UDP-alpha-D-glucose
Step 1 of 1: UDP-glucose 6-dehydrogenase (EC 1.1.1.22). Genes: SAMN05216225_100415 (A0A1M5E8Q2), SAMN05216225_101330 (A0A1M5GIS3)
  UDP-alpha-D-glucose + 2 NAD(+) + H2O = UDP-alpha-D-glucuronate + 2 NADH + 3 H(+) [RHEA:23596]
